Organism: Pseudomonas taiwanensis. Proteins placed by automatic annotation (unreviewed entries).

Sub-pathway: carbamoyl phosphate from L-arginine
Step 1 of 2: arginine deiminase (EC 3.5.3.6). Genes: arcA (ICN73_01395, A0A7L9GI53)
  L-arginine + H2O = L-citrulline + NH4(+) [RHEA:19597]

Pathway: L-arginine degradation via ADI pathway (amino-acid degradation) in Pseudomonas taiwanensis.
